Phenylalanine, tyrosine and tryptophan biosynthesis - Nocardioides euryhalodurans
KEGG pathway noy00400
Organism: Nocardioides euryhalodurans (Prokaryotes > Bacteria > Actinomycetota > Nocardioides)
Derived from the reference map by orthology, which does not show that the pathway is active here.
Class: Metabolism > Amino acid metabolism

## Shikimate pathway, phosphoenolpyruvate + erythrose-4P => chorismate (module M00022, partly present)
(1) Phosphoenolpyruvate + D-Erythrose 4-phosphate => 2-Dehydro-3-deoxy-D-arabino-heptonate 7-phosphate. Phosphoenolpyruvate + D-Erythrose 4-phosphate + H2O <=> 2-Dehydro-3-deoxy-D-arabino-heptonate 7-phosphate + Orthophosphate (R01826, EC 2.5.1.54). Catalysed by 3-deoxy-7-phosphoheptulonate synthase: EXE57_19470.
(2) 2-Dehydro-3-deoxy-D-arabino-heptonate 7-phosphate => 3-Dehydroquinate. 2-Dehydro-3-deoxy-D-arabino-heptonate 7-phosphate <=> 3-Dehydroquinate + Orthophosphate (R03083, EC 4.2.3.4). Catalysed by 3-dehydroquinate synthase: EXE57_03120.
(3) 3-Dehydroquinate <=> 3-Dehydroshikimate. 3-Dehydroquinate <=> 3-Dehydroshikimate + H2O (R03084, EC 4.2.1.10). Catalysed by 3-dehydroquinate dehydratase II: EXE57_03115.
(4) 3-Dehydroshikimate <=> Shikimate. Reaction R02413. No gene is listed for this step.
(5) Shikimate => Shikimate 3-phosphate. ATP + Shikimate <=> ADP + Shikimate 3-phosphate (R02412, EC 2.7.1.71). Catalysed by shikimate kinase: EXE57_03125.
(6) Shikimate 3-phosphate <=> 5-O-(1-Carboxyvinyl)-3-phosphoshikimate. Phosphoenolpyruvate + Shikimate 3-phosphate <=> Orthophosphate + 5-O-(1-Carboxyvinyl)-3-phosphoshikimate (R03460, EC 2.5.1.19). Catalysed by 3-phosphoshikimate 1-carboxyvinyltransferase: aroA (EXE57_05405).
(7) 5-O-(1-Carboxyvinyl)-3-phosphoshikimate => Chorismate. 5-O-(1-Carboxyvinyl)-3-phosphoshikimate <=> Chorismate + Orthophosphate (R01714, EC 4.2.3.5). Catalysed by chorismate synthase: aroC (EXE57_03130).

## Tryptophan biosynthesis, chorismate => tryptophan (module M00023, partly present)
(1) Chorismate => Anthranilate. Chorismate + Ammonia <=> Anthranilate + Pyruvate + H2O (R00985, EC 4.1.3.27). Catalysed by anthranilate synthase component II: EXE57_12940. Alternatively: Chorismate + L-Glutamine <=> Anthranilate + Pyruvate + L-Glutamate (R00986, EC 4.1.3.27). Catalysed by anthranilate synthase component II: EXE57_12940.
(2) Anthranilate <=> N-(5-Phospho-D-ribosyl)anthranilate. N-(5-Phospho-D-ribosyl)anthranilate + Diphosphate <=> Anthranilate + 5-Phospho-alpha-D-ribose 1-diphosphate (R01073, EC 2.4.2.18). Catalysed by anthranilate phosphoribosyltransferase: trpD (EXE57_19230).
(3) N-(5-Phospho-D-ribosyl)anthranilate <=> 1-(2-Carboxyphenylamino)-1-deoxy-D-ribulose 5-phosphate (R03509, EC 5.3.1.24). Catalysed by phosphoribosyl isomerase A: priA (EXE57_00245).
(4) 1-(2-Carboxyphenylamino)-1-deoxy-D-ribulose 5-phosphate <=> Indoleglycerol phosphate. 1-(2-Carboxyphenylamino)-1-deoxy-D-ribulose 5-phosphate <=> Indoleglycerol phosphate + CO2 + H2O (R03508, EC 4.1.1.48). Catalysed by indole-3-glycerol phosphate synthase: trpC (EXE57_00300).
(5) Indoleglycerol phosphate <=> L-Tryptophan. L-Serine + Indoleglycerol phosphate <=> L-Tryptophan + D-Glyceraldehyde 3-phosphate + H2O (R02722, EC 4.2.1.20). Catalysed by tryptophan synthase alpha chain: EXE57_00310; tryptophan synthase beta chain: trpB (EXE57_00305).

## Phenylalanine biosynthesis, chorismate => phenylpyruvate => phenylalanine (module M00024, partly present)
(1) Chorismate <=> Prephenate (R01715, EC 5.4.99.5). Catalysed by chorismate mutase: aroH (EXE57_02570).
(2) Prephenate => Phenylpyruvate. Prephenate <=> Phenylpyruvate + H2O + CO2 (R01373, EC 4.2.1.51). Catalysed by prephenate dehydratase: EXE57_11160.
(3) Phenylpyruvate <=> L-Phenylalanine. L-Phenylalanine + 2-Oxoglutarate <=> Phenylpyruvate + L-Glutamate (R00694, EC 2.6.1.9). Catalysed by histidinol-phosphate aminotransferase: EXE57_00230, hisC (EXE57_13010).

## Tyrosine biosynthesis, chorismate => HPP => tyrosine (module M00025, partly present)
(1) Chorismate <=> Prephenate. Reaction R01715 (aroH), as in step 1 of module M00024.
(2) Prephenate <=> 3-(4-Hydroxyphenyl)pyruvate. Prephenate + NAD+ <=> 3-(4-Hydroxyphenyl)pyruvate + CO2 + NADH + H+ (R01728, EC 1.3.1.12). Catalysed by prephenate dehydrogenase: EXE57_02565.
(3) 3-(4-Hydroxyphenyl)pyruvate <=> L-Tyrosine. L-Tyrosine + 2-Oxoglutarate <=> 3-(4-Hydroxyphenyl)pyruvate + L-Glutamate (R00734, EC 2.6.1.9). Catalysed by histidinol-phosphate aminotransferase: EXE57_00230, hisC.

## Further reactions
- L-Arogenate => L-Phenylalanine. L-Arogenate <=> L-Phenylalanine + H2O + CO2 (R00691, EC 4.2.1.51). Catalysed by prephenate dehydratase: EXE57_11160.
- Indoleglycerol phosphate <=> Indole. Indoleglycerol phosphate <=> Indole + D-Glyceraldehyde 3-phosphate (R02340, EC 4.2.1.20). Catalysed by tryptophan synthase alpha chain: EXE57_00310; tryptophan synthase beta chain: trpB.
- Indole => L-Tryptophan. L-Serine + Indole <=> L-Tryptophan + H2O (R00674, EC 4.2.1.20). Catalysed by tryptophan synthase alpha chain: EXE57_00310; tryptophan synthase beta chain: trpB.
